Mycolic acid biosynthesis in Tsukamurella spumae

Class: Lipid metabolism. Proteins placed by automatic annotation (unreviewed entries).

Member: enoyl-[acyl-carrier-protein] reductase (NADH) (EC 1.3.1.9). Genes: fabI (HF999_00990, A0A846WX29)
  a 2,3-saturated acyl-CoA + NAD(+) = a (2E)-enoyl-CoA + NADH + H(+) [RHEA:18177]
  a 2,3-saturated acyl-[ACP] + NAD(+) = a (2E)-enoyl-[ACP] + NADH + H(+) [RHEA:10240]
Other members. Genes: HF999_11740 (A0A846X0L9)
